Organism: Homo sapiens
Evidence: text mining, prediction, high-throughput screens or automatic expansion of pathway diagrams; not curated as such by hand

Text-mined or predicted regulation:
- EGF (Pro-epidermal growth factor) acts on [this gene product] [REACH, Sparser; PMID 33164305]
- EGFR (Epidermal growth factor receptor) acts on [this gene product] [REACH, Sparser; PMID 33164305]
- LIAS (Lipoyl synthase, mitochondrial) acts on [this gene product] [REACH; PMID 23792675]
- WNT5A (Protein Wnt-5a) acts on [this gene product] [Sparser; PMID 30836930]
- ESR1 (Estrogen receptor) induces transcription of [this gene product] [GEREDB; PMID 11279135, 16704985]
- ATF2 (Cyclic AMP-dependent transcription factor ATF-2) induces transcription of [this gene product] [ExTRI; PMID 10475063]
- BMAL1 (Basic helix-loop-helix ARNT-like protein 1) induces transcription of [this gene product] [GEREDB; PMID 19922678]
- CEBPE (CCAAT/enhancer-binding protein epsilon) induces transcription of [this gene product] [GEREDB; PMID 17989716]
- CLOCK (Circadian locomoter output cycles protein kaput) induces transcription of [this gene product] [GEREDB; PMID 19922678]
- DBP (D site-binding protein) induces transcription of [this gene product] [GEREDB; PMID 10364202]
- EPAS1 (Endothelial PAS domain-containing protein 1) induces transcription of [this gene product] [ExTRI; PMID 22402494]
- ETV4 (ETS translocation variant 4) induces transcription of [this gene product] [GEREDB; PMID 16786139]
- FOXA2 (Hepatocyte nuclear factor 3-beta) induces transcription of [this gene product] [GEREDB; PMID 16055718]
- GATA4 (Transcription factor GATA-4) induces transcription of [this gene product] [ExTRI; PMID 21034749]
- MBD2 (Methyl-CpG-binding domain protein 2) induces transcription of [this gene product] [ExTRI; PMID 18799463]
- MEF2C (Myocyte-specific enhancer factor 2C) induces transcription of [this gene product] [ExTRI; PMID 21034749]
- MEF2D (Myocyte-specific enhancer factor 2D) induces transcription of [this gene product] [GEREDB; PMID 11096067]
- NCOA1 (Nuclear receptor coactivator 1) induces transcription of [this gene product] [ExTRI; PMID 14966289]
- NCOA2 (Nuclear receptor coactivator 2) induces transcription of [this gene product] [ExTRI; PMID 14966289]
- NCOA3 (Nuclear receptor coactivator 3) induces transcription of [this gene product] [ExTRI; PMID 14966289]
- NFKB1 (Nuclear factor NF-kappa-B p105 subunit) induces transcription of [this gene product] [ExTRI; PMID 14662860]
- NFKB1 complex induces transcription of [this gene product] [ExTRI; PMID 14662860]
- NFKB1+NFKB2 complex induces transcription of [this gene product] [ExTRI; PMID 14662860]
- NFKB1+REL complex induces transcription of [this gene product] [ExTRI; PMID 14662860]
- NFKB1+RELA complex induces transcription of [this gene product] [ExTRI; PMID 14662860]
- NFKB1+RELB complex induces transcription of [this gene product] [ExTRI; PMID 14662860]
- NFKB2 complex induces transcription of [this gene product] [ExTRI; PMID 14662860]
- NFKB2+REL complex induces transcription of [this gene product] [ExTRI; PMID 14662860]
- NFKB2+RELA complex induces transcription of [this gene product] [ExTRI; PMID 14662860]
- NFKB2+RELB complex induces transcription of [this gene product] [ExTRI; PMID 14662860]
- NKX2-5 (Homeobox protein Nkx-2.5) induces transcription of [this gene product] [ExTRI; PMID 21034749]
- NR0B2 (Nuclear receptor subfamily 0 group B member 2) induces transcription of [this gene product] [GEREDB; PMID 17074765]
- REL complex induces transcription of [this gene product] [ExTRI; PMID 14662860]
- RELA complex induces transcription of [this gene product] [ExTRI; PMID 14662860]
- RELA+RELB complex induces transcription of [this gene product] [ExTRI; PMID 14662860]
- RELB complex induces transcription of [this gene product] [ExTRI; PMID 14662860]
- REL+RELA complex induces transcription of [this gene product] [ExTRI; PMID 14662860]
- REL+RELB complex induces transcription of [this gene product] [ExTRI; PMID 14662860]
- STAT6 (Signal transducer and activator of transcription 6) induces transcription of [this gene product] [ExTRI; PMID 18799463]
- ZKSCAN4 (Zinc finger protein with KRAB and SCAN domains 4) represses transcription of [this gene product] [GEREDB; PMID 17910948]
- Transcription factors without a cited paper, each regulates transcription of [this gene product]: CEBPA, E2F1, E2F4, FOXP1, HNF4A, MITF, SPI1, STAT1, TFAP2C [PAZAR, DoRothEA confidence D]; ETS1, GLYR1, KMT2B [ReMap, DoRothEA confidence D]; HIF1A, RARB [RegNetwork, TRED, DoRothEA confidence D]
- Phosphorylation at Ser89 by WNT5A [Sparser; PMID 30836930]
- Phosphorylation at Thr885 by PRKCD [PhosphoNetworks]
- Phosphorylation at Ser1734 by AKT1 [REACH; PMID 25904863]; PRKCA [PhosphoNetworks]; PRKCD [PhosphoNetworks]
- Phosphorylation at Ser1834 by PRKCA [KEA; PMID 17570479]; LIAS [REACH; PMID 23792675]; EGF [REACH, Sparser; PMID 33164305]; EGFR [REACH, Sparser; PMID 33164305]; SGK1 [Sparser; PMID 33266470]

Target: EP300
Identifier: Q09472
Protein name: Histone acetyltransferase p300